MapMan bin: Lipid metabolism > fatty acid biosynthesis > citrate shuttle > MPC pyruvate carrier complex
Species: Brassica rapa
Database: MapMan bin assignment (PLAZA 5.0)
Identifier: 5.1.1.5
Parent bin: Lipid metabolism > fatty acid biosynthesis > citrate shuttle
Child terms with annotated genes: Lipid metabolism > fatty acid biosynthesis > citrate shuttle > MPC pyruvate carrier complex > component MPC1 (2); Lipid metabolism > fatty acid biosynthesis > citrate shuttle > MPC pyruvate carrier complex > component MPC2 (4)

Lipid metabolism > fatty acid biosynthesis > citrate shuttle > MPC pyruvate carrier complex > component MPC1 (2):
BraA02t05554Z BraA03t10296Z

Lipid metabolism > fatty acid biosynthesis > citrate shuttle > MPC pyruvate carrier complex > component MPC2 (4):
BraA01t01309Z, BraA09t38236Z, BraA03t14411Z, BraA01t01312Z
